Menaquinone biosynthesis in Cutibacterium porci

Class: Quinol/quinone metabolism. Proteins placed by automatic annotation (unreviewed entries).

Sub-pathway: menaquinol from 1,4-dihydroxy-2-naphthoate
Step 1 of 2: 1,4-dihydroxy-2-naphthoate polyprenyltransferase (EC 2.5.1.74). Genes: menA (FYJ43_09135, A0A7K0J8C3)
  an all-trans-polyprenyl diphosphate + 1,4-dihydroxy-2-naphthoate + H(+) = a 2-demethylmenaquinol + CO2 + diphosphate [RHEA:26478]
Step 2 of 2: demethylmenaquinone methyltransferase (EC 2.1.1.163). Genes: menG (FYJ43_09105, A0A7K0J894)
  a 2-demethylmenaquinol + S-adenosyl-L-methionine = a menaquinol + S-adenosyl-L-homocysteine + H(+) [RHEA:42640]

Not placed at a step:
Member: o-succinylbenzoate synthase (EC 4.2.1.113). Genes: menC (FYJ43_06750, A0A7K0J714)
  (1R,6R)-6-hydroxy-2-succinyl-cyclohexa-2,4-diene-1-carboxylate = 2-succinylbenzoate + H2O [RHEA:10196]
Member: 2-succinyl-5-enolpyruvyl-6-hydroxy-3-cyclohexene-1-carboxylic-acid synthase (EC 2.2.1.9). Genes: menD (FYJ43_06745, A0A7K0J7C7)
  isochorismate + 2-oxoglutarate + H(+) = 5-enolpyruvoyl-6-hydroxy-2-succinyl-cyclohex-3-ene-1-carboxylate + CO2 [RHEA:25593]
Member: 1,4-dihydroxy-2-naphthoyl-CoA synthase (EC 4.1.3.36). Genes: menB (FYJ43_06725, A0A7K0J711)
  2-succinylbenzoyl-CoA + H(+) = 1,4-dihydroxy-2-naphthoyl-CoA + H2O [RHEA:26562]
